A KEGG organism pathway
Organism: Flavobacterium faecale (Prokaryotes > Bacteria > Bacteroidota > Flavobacterium)
Projected from a reference pathway through KEGG orthologs, so not all of it need apply to this organism.

Interactions and regulation (reference wiring, genes placed by orthology):
- FFWV33_10460 [iscS] activates FFWV33_09010 [TST].
- FFWV33_00395 [moaD] binds FFWV33_02150 [moeB]/FFWV33_00390 [moeZR].
- FFWV33_00395 [moaD] activates FFWV33_00385 [MOCS2B].
- FFWV33_10460 [iscS] activates FFWV33_02150 [moeB]/FFWV33_00390 [moeZR].

Genes:
- FFWV33_10460: cysteine desulfurase [K04487; EC 2.8.1.7]
- FFWV33_09010: sulfurtransferase [K01011; EC 2.8.1.1, 2.8.1.2]
- FFWV33_18810: tRNA 2-thiouridine(34) synthase MnmA [K00566; EC 2.8.1.13]
- FFWV33_00385: molybdopterin converting factor [K03635; EC 2.8.1.12]
- FFWV33_00375: GTP 3',8-cyclase MoaA [K03639; EC 4.1.99.22]
- FFWV33_00395: hypothetical protein [K03636]
- FFWV33_02150: thiamine biosynthesis protein ThiF [K21029; EC 2.7.7.80]
- FFWV33_00390: hypothetical protein [K21147; EC 2.7.7.80, 2.7.7.-, 2.8.1.11, 2.8.1.-]
- FFWV33_00380: bifunctional molybdenum cofactor biosynthesis protein MoaC/MoaB [K03637; EC 4.6.1.17]
- FFWV33_02115: thiamine biosynthesis protein ThiS [K03154]

The pathway described above: Sulfur relay system - Flavobacterium faecale
KEGG pathway ffa04122
Class: Genetic Information Processing > Folding, sorting and degradation
